Glycerophospholipid metabolism in Streptomyces griseoflavus Tu4000

Class: Membrane lipid metabolism. Proteins placed by automatic annotation (unreviewed entries).

Member: glycerol-3-phosphate dehydrogenase [NAD(P)(+)] (EC 1.1.1.94); glycerol-3-phosphate dehydrogenase (NAD(+)) (EC 1.1.1.8). Genes: gpsA (SSRG_01691, D9XYQ9)
  sn-glycerol 3-phosphate + NAD(+) = dihydroxyacetone phosphate + NADH + H(+) [RHEA:11092]
  sn-glycerol 3-phosphate + NADP(+) = dihydroxyacetone phosphate + NADPH + H(+) [RHEA:11096]
